# Longevity regulating pathway - multiple species - Mesocricetus auratus (golden hamster)
KEGG pathway maua04213
Organism: Mesocricetus auratus (golden hamster) (Eukaryotes > Animals > Mammals > Rodents)
Genes are placed on KEGG's reference pathway by orthology. The organism may not use every step.
Class: Organismal Systems > Aging

Interactions and regulation (reference wiring, genes placed by orthology)
- Key: -> activation, -| inhibition, => induced expression, =| repressed expression, --- binding, -+- dissociation, ..> indirect effect, -/- lost interaction, ... state change.
- Ins -> Insr/121134754 [INSR]
- Insr/121134754 [INSR] -> Irs1 group (Irs1, Irs2, Irs4, 101835091 [IRS3])
- Irs1 group -> Pik3cb group (Pik3cb, Pik3cd, Pik3ca, Pik3r2, Pik3r1, 101831400 [PIK3R1_2_3])
- Pik3cb group -> Phosphatidylinositol-3,4,5-trisphosphate
- Phosphatidylinositol-3,4,5-trisphosphate -> Akt1/Akt3/Akt2
- Akt1/Akt3/Akt2 -> Adcy1 group (Adcy1, Adcy2, Adcy3, Adcy4, Adcy5, Adcy6, Adcy7, Adcy8, Adcy9)
- Akt1/Akt3/Akt2 -| Foxo1/Foxo3 (phosphorylation)
- Akt1/Akt3/Akt2 -> Mtor/Rptor/Akt1s1 (phosphorylation)
- Akt1/Akt3/Akt2 -> Prkaa1 group (Prkaa1, Prkaa2, Prkab1, Prkab2, Prkag2, Prkag1, Prkag3) (indirect effect)
- Adcy1 group -> 3',5'-Cyclic AMP
- 3',5'-Cyclic AMP -> Prkaca/Prkacb
- Prkaca/Prkacb -| Foxo1/Foxo3 (phosphorylation)
- Foxo1/Foxo3 => Sod2; Cat; Atg5
- Prkaa1 group -| Mtor/Rptor/Akt1s1
- Mtor/Rptor/Akt1s1 -> Rps6kb2/Rps6kb1 (phosphorylation)
- Igf1 -> Igf1r
- Igf1r -> Hras group (Hras, Kras, Nras, 121137054 [NRAS])
- Hras group -> Pik3cb group
- Ins/Igf1 -> Igf1r
- Igf1r -> Irs1; Pik3cb group
- Irs1 -> Pik3cb group
- Akt1/Akt3/Akt2 -| Foxo3 (phosphorylation)
- Akt1/Akt3/Akt2 -> Mtor/Rptor (phosphorylation)
- Foxo3 => Sod2/Sod1/121140417 [SOD1]; Hspa8 group (Hspa8, Cryab, 101828609 [HSPA1_6_8], 101830239 [HSPA1_6_8], 121134227 [HSPA1_6_8], 121140148 [HSPA1_6_8])
- Mtor/Rptor -> Rps6kb2/Rps6kb1 (phosphorylation)
- Mtor/Rptor -| Eif4ebp2
- Eif4ebp2 => Sod2/Sod1/121140417 [SOD1]; Hspa8 group
- Sirt1 -> Foxo1/Foxo3
- Prkaa1 group -| Mtor/Rptor
- Hdac1/Hdac2/121139983 [HDAC1_2] -| Sirt1 (indirect effect)
- Insr/121134754 [INSR] -> Irs1; Pik3cb/Pik3cd/Pik3ca
- Irs1 -> Pik3cb/Pik3cd/Pik3ca
- Pik3cb/Pik3cd/Pik3ca -> Phosphatidylinositol-3,4,5-trisphosphate
- Rps6kb2/Rps6kb1 -| Foxa2
- Foxa2 => Sod2; Cat
- Foxo3 => Sod2; Cat
- Sirt1 -> Foxo3

Genes
- Pik3cb (101823280): phosphatidylinositol 4,5-bisphosphate 3-kinase catalytic subunit beta isoform [K00922; EC 2.7.1.153]
- Pik3cd (101828739): phosphatidylinositol 4,5-bisphosphate 3-kinase catalytic subunit delta isoform isoform X4 [K00922; EC 2.7.1.153]
- Pik3ca (101843471): phosphatidylinositol 4,5-bisphosphate 3-kinase catalytic subunit alpha isoform [K00922; EC 2.7.1.153]
- Pik3r2 (101829045): phosphatidylinositol 3-kinase regulatory subunit beta isoform X2 [K02649]
- 101831400: phosphatidylinositol 3-kinase regulatory subunit gamma isoform X1 [K02649]
- Pik3r1 (101835039): phosphatidylinositol 3-kinase regulatory subunit alpha isoform X1 [K02649]
- Hras (101838968): GTPase HRas isoform X1 [K02833]
- 101828609: heat shock 70 kDa protein 1-like [K03283]
- 101830239: heat shock 70 kDa protein 1A [K03283]
- Hspa8 (101844643): heat shock cognate 71 kDa protein [K03283]
- 121134227: heat shock 70 kDa protein 1A [K03283]
- 121140148: LOW QUALITY PROTEIN: heat shock cognate 71 kDa protein-like [K03283]
- Clpb (101840103): ATP-dependent Clp protease ATP-binding subunit ClpB [K03695]
- Cat (101824222): catalase [K03781; EC 1.11.1.6]
- Prkaca (101840885): cAMP-dependent protein kinase catalytic subunit alpha isoform X1 [K04345; EC 2.7.11.11]
- Prkacb (101841299): cAMP-dependent protein kinase catalytic subunit beta isoform X1 [K04345; EC 2.7.11.11]
- Akt1 (101825464): RAC-alpha serine/threonine-protein kinase [K04456; EC 2.7.11.1]
- Akt3 (101840296): RAC-gamma serine/threonine-protein kinase [K04456; EC 2.7.11.1]
- Akt2 (101842312): RAC-beta serine/threonine-protein kinase isoform X1 [K04456; EC 2.7.11.1]
- Ins (101823595): insulin [K04526]
- 121134754: LOW QUALITY PROTEIN: insulin receptor-like [K04527; EC 2.7.10.1]
- Insr (121136483): insulin receptor [K04527; EC 2.7.10.1]
- Sod2 (101834519): superoxide dismutase [Mn], mitochondrial [K04564; EC 1.15.1.1]
- Sod1 (101831231): superoxide dismutase [Cu-Zn] [K04565; EC 1.15.1.1]
- 121140417: superoxide dismutase [Cu-Zn]-like [K04565; EC 1.15.1.1]
- Rps6kb2 (101828677): ribosomal protein S6 kinase beta-2 isoform X1 [K04688; EC 2.7.11.1]
- Rps6kb1 (101839046): ribosomal protein S6 kinase beta-1 isoform X1 [K04688; EC 2.7.11.1]
- Igf1r (101825606): insulin-like growth factor 1 receptor [K05087; EC 2.7.10.1]
- Igf1 (101823090): insulin-like growth factor I [K05459]
- Hdac1 (101822951): histone deacetylase 1 [K06067; EC 3.5.1.98]
- Hdac2 (101836614): histone deacetylase 2 [K06067; EC 3.5.1.98]
- 121139983: histone deacetylase 1-like [K06067; EC 3.5.1.98]
- Irs2 (101839047): LOW QUALITY PROTEIN: insulin receptor substrate 2 [K07187]
- Prkaa1 (101830211): 5'-AMP-activated protein kinase catalytic subunit alpha-1 isoform X1 [K07198; EC 2.7.11.31]
- Prkaa2 (101841715): 5'-AMP-activated protein kinase catalytic subunit alpha-2 isoform X1 [K07198; EC 2.7.11.31]
- Prkab1 (101835439): 5'-AMP-activated protein kinase, regulatory beta subunit [K07199]
- Prkab2 (101839239): 5'-AMP-activated protein kinase, regulatory beta subunit [K07199]
- Prkag2 (101832167): 5'-AMP-activated protein kinase, regulatory gamma subunit [K07200]
- Prkag1 (101839362): 5'-AMP-activated protein kinase, regulatory gamma subunit [K07200]
- Prkag3 (101842419): 5'-AMP-activated protein kinase, regulatory gamma subunit [K07200]
- Foxo1 (101827069): forkhead box protein O1 [K07201]
- Mtor (101835701): serine/threonine-protein kinase mTOR isoform X1 [K07203; EC 2.7.11.1]
- Rptor (101840453): regulatory-associated protein of mTOR [K07204]
- Kras (101835944): GTPase KRas isoform X1 [K07827]
- Nras (101841999): GTPase NRas isoform X1 [K07828]
- 121137054: GTPase NRas-like [K07828]
- Foxa2 (101836360): hepatocyte nuclear factor 3-beta isoform X1 [K08035]
- Adcy1 (101822607): adenylate cyclase type 1 [K08041; EC 4.6.1.1]
- Adcy2 (101836580): adenylate cyclase type 2 isoform X2 [K08042; EC 4.6.1.1]
- Adcy3 (101844476): LOW QUALITY PROTEIN: adenylate cyclase type 3 [K08043; EC 4.6.1.1]
- Adcy4 (101841504): adenylate cyclase type 4 [K08044; EC 4.6.1.1]
- Adcy5 (101827234): adenylate cyclase type 5 [K08045; EC 4.6.1.1]
- Adcy6 (101835563): LOW QUALITY PROTEIN: adenylate cyclase type 6 [K08046; EC 4.6.1.1]
- Adcy7 (101839314): adenylate cyclase type 7 isoform X2 [K08047; EC 4.6.1.1]
- Adcy8 (101827170): adenylate cyclase type 8 isoform X1 [K08048; EC 4.6.1.1]
- Adcy9 (101842546): adenylate cyclase type 9 isoform X2 [K08049; EC 4.6.1.1]
- Atg5 (101841446): autophagy protein 5 isoform X2 [K08339]
- Foxo3 (101826007): forkhead box protein O3 [K09408]
- Cryab (101827485): alpha-crystallin B chain [K09542]
- Sirt1 (101836019): NAD-dependent protein deacetylase sirtuin-1 [K11411; EC 2.3.1.286]
- Irs1 (101832053): insulin receptor substrate 1 [K16172]
- Akt1s1 (101831090): proline-rich AKT1 substrate 1 isoform X2 [K16184]
- 101835091: insulin receptor substrate 1 [K17445]
- Irs4 (101840584): LOW QUALITY PROTEIN: insulin receptor substrate 4 [K17446]
- Eif4ebp2 (101842422): eukaryotic translation initiation factor 4E binding protein 2 [K18644]
